Organism: Oryza sativa ssp. japonica
Source: MapMan bin assignment (PLAZA 5.0)

Genes assigned to this bin (39):
LOC107275991, LOC107276717, LOC107276962, LOC4324842, LOC4325861, LOC4326549, LOC4326603, LOC4327282, LOC4327285, LOC4327711, LOC4329045, LOC4330938, LOC4332569, LOC4332625, LOC4333049, LOC4335918, LOC4336041, LOC4336609, LOC4337170, LOC4338538, LOC4339356, LOC4340380, LOC4343861, LOC4344142, LOC4344268,
LOC4344369, LOC4344960, LOC4345722, LOC4345723, LOC4347136, LOC4347918, LOC4348589, LOC4349982, LOC4351057, LOC4351129, LOC4351130, LOC4352536, LOC9268011, Os01g0234499

MapMan bin: Cell wall organisation > pectin > homogalacturonan > modification and degradation > pectin methylesterase
Identifier: 21.3.1.2.1
Parent bin: Cell wall organisation > pectin > homogalacturonan > modification and degradation
